Pathway: Toluene degradation - Humibacter sp. BT305
KEGG pathway hum00623
Organism: Humibacter sp. BT305 (Prokaryotes > Bacteria > Actinomycetota > Humibacter)
Derived from the reference map by orthology, which does not show that the pathway is active here.
Class: Metabolism > Xenobiotics biodegradation and metabolism

Reactions:
- 3-Cresol => 2,3-Dihydroxytoluene. 3-Cresol + Oxygen + NADPH + H+ <=> 2,3-Dihydroxytoluene + NADP+ + H2O (R03566, EC 1.14.13.7). Catalysed by phenol 2-monooxygenase (NADPH): DVJ78_01545.
- 3-Chloro-2-methyldienelactone => 3-Chloro-2-methylmaleylacetate. 3-Chloro-2-methyldienelactone + H2O <=> 3-Chloro-2-methylmaleylacetate (R09220, EC 3.1.1.45). Catalysed by carboxymethylenebutenolidase: DVJ78_02925.
- 2-Chloro-5-methyl-cis-dienelactone => 2-Chloro-5-methylmaleylacetate. 2-Chloro-5-methyl-cis-dienelactone + H2O <=> 2-Chloro-5-methylmaleylacetate (R09222, EC 3.1.1.45). Catalysed by carboxymethylenebutenolidase: DVJ78_02925.
